Organism: Amycolatopsis vastitatis. Proteins placed by automatic annotation (unreviewed entries).

Sub-pathway: menaquinol from 1,4-dihydroxy-2-naphthoate
Step 1 of 2: 1,4-dihydroxy-2-naphthoate polyprenyltransferase (EC 2.5.1.74). Genes: menA (CF165_00030, A0A229TJS5)
  an all-trans-polyprenyl diphosphate + 1,4-dihydroxy-2-naphthoate + H(+) = a 2-demethylmenaquinol + CO2 + diphosphate [RHEA:26478]
Step 2 of 2: demethylmenaquinone methyltransferase (EC 2.1.1.163). Genes: menG (CF165_48740, A0A229SKA2)
  a 2-demethylmenaquinol + S-adenosyl-L-methionine = a menaquinol + S-adenosyl-L-homocysteine + H(+) [RHEA:42640]

Not placed at a step:
Member: o-succinylbenzoate synthase (EC 4.2.1.113). Genes: menC (CF165_25130, A0A229T148)
  (1R,6R)-6-hydroxy-2-succinyl-cyclohexa-2,4-diene-1-carboxylate = 2-succinylbenzoate + H2O [RHEA:10196]
Member: 2-succinyl-5-enolpyruvyl-6-hydroxy-3-cyclohexene-1-carboxylic-acid synthase (EC 2.2.1.9). Genes: menD (CF165_00015, A0A229TK40)
  isochorismate + 2-oxoglutarate + H(+) = 5-enolpyruvoyl-6-hydroxy-2-succinyl-cyclohex-3-ene-1-carboxylate + CO2 [RHEA:25593]
Member: 1,4-dihydroxy-2-naphthoyl-CoA synthase (EC 4.1.3.36). Genes: menB (CF165_00020, A0A229TKN5)
  2-succinylbenzoyl-CoA + H(+) = 1,4-dihydroxy-2-naphthoyl-CoA + H2O [RHEA:26562]

Pathway: menaquinone biosynthesis (quinol/quinone metabolism) in Amycolatopsis vastitatis.
